Glutamate metabolism in Clostridium pasteurianum BC1
Subsystem of AGORA2 Clostridium pasteurianum BC1, a genome-scale metabolic model of Clostridium pasteurianum BC1, version 2.01. It holds 6 reactions and 8 genes.

reaction | equation | compartment | EC | gene rule | PMID
D-alanine transaminase | 2-Oxoglutarate + D-alanine <=> D-Glutamate + Pyruvate | cytosol | 2.6.1.21 | CLOPA_RS22995 | -
glutamate racemase | D-Glutamate <=> L-glutamate | cytosol | 5.1.1.3 | CLOPA_RS21815 | -
Glutamine Synthetase | ATP + L-glutamate + Ammonium => ADP + L-glutamine + proton + hydrogenphosphate | cytosol | 6.3.1.2 | CLOPA_RS21820 | -
glutaminase | L-glutamine + Water => L-glutamate + Ammonium | cytosol | 1.4.1.13, 1.4.7.1, 3.5.1.2, 3.5.1.38, 4.3.3.6, 6.3.4.2, 6.3.5.2, 6.3.5.4, 6.3.5.5 | CLOPA_RS15215 | -
Glutamate Decarboxylase | L-glutamate + proton => 4-Aminobutanoate + Carbon dioxide | cytosol | 4.1.1.15 | CLOPA_RS02885 | -
L-Glutamate:NADP+ oxidoreductase (transaminating) | 2 L-glutamate + Nicotinamide adenine dinucleotide phosphate <=> 2-Oxoglutarate + L-glutamine + proton + Nicotinamide adenine dinucleotide phosphate - reduced | cytosol | 1.4.1.13 | CLOPA_RS11325 and (CLOPA_RS06790 or CLOPA_RS11320) | -

Genes: CLOPA_RS22995, CLOPA_RS21820, CLOPA_RS02885, CLOPA_RS15215, CLOPA_RS11325, CLOPA_RS06790, CLOPA_RS11320, CLOPA_RS21815